Organism: Miscanthus sinensis
Source: MapMan bin assignment (PLAZA 5.0)

Ribonucleoprotein (4):
Misin03G346400, Misin01G337900, Misin02G329600, Misin04G367800

Ribonucleoprotein (3):
Misin03G122300, Misin04G125200, Misin13G150200

Ribonucleoprotein (2):
Misin03G012400, Misin04G031800

Ribonucleoprotein (1):
Misin11G202000

MapMan bin: RNA processing > organelle machinery > plastidial mRNA stabilisation
Identifier: 16.11.2
Parent bin: RNA processing > organelle machinery
Child terms with annotated genes: RNA processing > organelle machinery > plastidial mRNA stabilisation > ribonucleoprotein (CP29) (4); RNA processing > organelle machinery > plastidial mRNA stabilisation > ribonucleoprotein (CP31) (3); RNA processing > organelle machinery > plastidial mRNA stabilisation > ribonucleoprotein (CP33a) (2); RNA processing > organelle machinery > plastidial mRNA stabilisation > ribonucleoprotein (CP33b) (1)
